Pathway: Pinene, camphor and geraniol degradation - Vibrio fluvialis
KEGG pathway vfl00907
Organism: Vibrio fluvialis (Prokaryotes > Bacteria > other Gammaproteobacteria > Vibrio)
The steps and any description are KEGG's general ones. This genome's genes are matched to them by orthology.
Only part of this genome's gene assignments is listed here.
Class: Metabolism > Metabolism of terpenoids and polyketides

[Reactions]
* 3-Hydroxy-3-(4-methylpent-3-en-1-yl)glutaryl-CoA => 7-Methyl-3-oxo-6-octenoyl-CoA. 3-Hydroxy-3-(4-methylpent-3-en-1-yl)glutaryl-CoA <=> 7-Methyl-3-oxo-6-octenoyl-CoA + Acetate (R08090, EC 4.1.3.4). Catalysed by hydroxymethylglutaryl-CoA lyase: AL536_05245.
* 7-Methyl-3-oxo-6-octenoyl-CoA => 5-Methylhex-4-enoyl-CoA. 7-Methyl-3-oxo-6-octenoyl-CoA + CoA <=> 5-Methylhex-4-enoyl-CoA + Acetyl-CoA (R08091, EC 2.3.1.16). Catalysed by acetyl-CoA acyltransferase: fadI (AL536_15885), fadA (AL536_20395).
* (2E)-5-Methylhexa-2,4-dienoyl-CoA => 3-Hydroxy-5-methylhex-4-enoyl-CoA. (2E)-5-Methylhexa-2,4-dienoyl-CoA + H2O <=> 3-Hydroxy-5-methylhex-4-enoyl-CoA (R08093, EC 4.2.1.17). Catalysed by 3-hydroxyacyl-CoA dehydrogenase / enoyl-CoA hydratase / 3-hydroxybutyryl-CoA epimerase: AL536_15880; 3-hydroxyacyl-CoA dehydrogenase / enoyl-CoA hydratase / 3-hydroxybutyryl-CoA epimerase / enoyl-CoA isomerase: fadB (AL536_20400).
* 3-Hydroxy-5-methylhex-4-enoyl-CoA => 5-Methyl-3-oxo-4-hexenoyl-CoA. 3-Hydroxy-5-methylhex-4-enoyl-CoA + NAD+ <=> 5-Methyl-3-oxo-4-hexenoyl-CoA + NADH + H+ (R08094, EC 1.1.1.35). Catalysed by 3-hydroxyacyl-CoA dehydrogenase / enoyl-CoA hydratase / 3-hydroxybutyryl-CoA epimerase: AL536_15880; 3-hydroxyacyl-CoA dehydrogenase / enoyl-CoA hydratase / 3-hydroxybutyryl-CoA epimerase / enoyl-CoA isomerase: fadB.
* 5-Methyl-3-oxo-4-hexenoyl-CoA => 3-Methylcrotonyl-CoA. 5-Methyl-3-oxo-4-hexenoyl-CoA + CoA <=> 3-Methylcrotonyl-CoA + Acetyl-CoA (R08095, EC 2.3.1.16). Catalysed by acetyl-CoA acyltransferase: fadI, fadA.
* cis-2-Methyl-5-isopropylhexa-2,5-dienoyl-CoA => 3-Hydroxy-2,6-dimethyl-5-methylene-heptanoyl-CoA. cis-2-Methyl-5-isopropylhexa-2,5-dienoyl-CoA + H2O <=> 3-Hydroxy-2,6-dimethyl-5-methylene-heptanoyl-CoA (R06411, EC 4.2.1.17). Catalysed by 3-hydroxyacyl-CoA dehydrogenase / enoyl-CoA hydratase / 3-hydroxybutyryl-CoA epimerase: AL536_15880; 3-hydroxyacyl-CoA dehydrogenase / enoyl-CoA hydratase / 3-hydroxybutyryl-CoA epimerase / enoyl-CoA isomerase: fadB.
* trans-2-Methyl-5-isopropylhexa-2,5-dienoyl-CoA => 3-Hydroxy-2,6-dimethyl-5-methylene-heptanoyl-CoA. trans-2-Methyl-5-isopropylhexa-2,5-dienoyl-CoA + H2O <=> 3-Hydroxy-2,6-dimethyl-5-methylene-heptanoyl-CoA (R06412, EC 4.2.1.17). Catalysed by 3-hydroxyacyl-CoA dehydrogenase / enoyl-CoA hydratase / 3-hydroxybutyryl-CoA epimerase: AL536_15880; 3-hydroxyacyl-CoA dehydrogenase / enoyl-CoA hydratase / 3-hydroxybutyryl-CoA epimerase / enoyl-CoA isomerase: fadB.
